Pantothenate and CoA biosynthesis - Torulaspora delbrueckii
KEGG pathway tdl00770
Organism: Torulaspora delbrueckii (Eukaryotes > Fungi > Ascomycetes > Saccharomycetes)
Genes are placed on KEGG's reference pathway by orthology. The organism may not use every step.
Class: Metabolism > Metabolism of cofactors and vitamins

Coenzyme A biosynthesis, pantothenate => CoA (module M00120, complete in this genome)
1) Pantothenate => D-4'-Phosphopantothenate. ATP + Pantothenate <=> ADP + D-4'-Phosphopantothenate (R03018, EC 2.7.1.33). Catalysed by type II pantothenate kinase: TDEL0C06850 (TDEL_0C06850).
2) D-4'-Phosphopantothenate => (R)-4'-Phosphopantothenoyl-L-cysteine. ATP + D-4'-Phosphopantothenate + L-Cysteine <=> AMP + Diphosphate + (R)-4'-Phosphopantothenoyl-L-cysteine (R04230, EC 6.3.2.51). Catalysed by phosphopantothenate---cysteine ligase (ATP): TDEL0G02350 (TDEL_0G02350).
3) (R)-4'-Phosphopantothenoyl-L-cysteine => Pantetheine 4'-phosphate. (R)-4'-Phosphopantothenoyl-L-cysteine <=> Pantetheine 4'-phosphate + CO2 (R03269, EC 4.1.1.36). Catalysed by phosphopantothenoylcysteine decarboxylase: TDEL0B07400 (TDEL_0B07400).
4) Pantetheine 4'-phosphate <=> Dephospho-CoA. ATP + Pantetheine 4'-phosphate <=> Diphosphate + Dephospho-CoA (R03035, EC 2.7.7.3). Catalysed by pantetheine-phosphate adenylyltransferase: TDEL0G00400 (TDEL_0G00400).
5) Dephospho-CoA => CoA. ATP + Dephospho-CoA <=> ADP + CoA (R00130, EC 2.7.1.24). Catalysed by dephospho-CoA kinase: TDEL0F05280 (TDEL_0F05280).

Pantothenate biosynthesis, 2-oxoisovalerate/spermine => pantothenate (module M00913, complete in this genome)
1) 3-Methyl-2-oxobutanoic acid => 2-Dehydropantoate. 5,10-Methylenetetrahydrofolate + 3-Methyl-2-oxobutanoic acid + H2O <=> Tetrahydrofolate + 2-Dehydropantoate (R01226, EC 2.1.2.11). Catalysed by 3-methyl-2-oxobutanoate hydroxymethyltransferase: TDEL0A05270 (TDEL_0A05270).
2) 2-Dehydropantoate <=> (R)-Pantoate. (R)-Pantoate + NADP+ <=> 2-Dehydropantoate + NADPH + H+ (R02472, EC 1.1.1.169). Catalysed by 2-dehydropantoate 2-reductase: TDEL0E02920 (TDEL_0E02920).
3) New starting compound: Spermine => 3-Aminopropanal. Spermine + Oxygen + H2O <=> Spermidine + 3-Aminopropanal + Hydrogen peroxide (R09076, EC 1.5.3.17). Catalysed by polyamine oxidase: TDEL0B06550 (TDEL_0B06550).
4) 3-Aminopropanal => beta-Alanine. 3-Aminopropanal + NAD+ + H2O <=> beta-Alanine + NADH + H+ (R00904, EC 1.2.1.3). Catalysed by aldehyde dehydrogenase (NAD+): TDEL0B03240 (TDEL_0B03240), TDEL0H04450 (TDEL_0H04450), TDEL0H01830 (TDEL_0H01830), TDEL0A02140 (TDEL_0A02140), TDEL0G02690 (TDEL_0G02690).
5) (R)-Pantoate + beta-Alanine => Pantothenate. ATP + (R)-Pantoate + beta-Alanine <=> AMP + Diphosphate + Pantothenate (R02473, EC 6.3.2.1). Catalysed by pantoate--beta-alanine ligase: TDEL0B02250 (TDEL_0B02250).

Further reactions
- L-Valine <=> 3-Methyl-2-oxobutanoic acid. L-Valine + 2-Oxoglutarate <=> 3-Methyl-2-oxobutanoic acid + L-Glutamate (R01214, EC 2.6.1.42). Catalysed by branched-chain amino acid aminotransferase: TDEL0D00280 (TDEL_0D00280).
- CoA + Apo-[acyl-carrier protein] => Acyl-carrier protein + Adenosine 3',5'-bisphosphate. CoA + Apo-[acyl-carrier protein] <=> Adenosine 3',5'-bisphosphate + Acyl-carrier protein (R01625, EC 2.7.8.7, 2.7.8.-). Catalysed by holo-[acyl-carrier protein] synthase: TDEL0A06100 (TDEL_0A06100); 4'-phosphopantetheinyl transferase: TDEL0G02440 (TDEL_0G02440).
- Pyruvate => (S)-2-Acetolactate. (S)-2-Acetolactate + CO2 <=> 2 Pyruvate (R00226, EC 2.2.1.6). Catalysed by acetolactate synthase I/II/III large subunit: TDEL0A02160 (TDEL_0A02160); acetolactate synthase I/III small subunit: TDEL0B06090 (TDEL_0B06090).
- (S)-2-Acetolactate => (R)-2,3-Dihydroxy-3-methylbutanoate. (R)-2,3-Dihydroxy-3-methylbutanoate + NADP+ <=> (S)-2-Acetolactate + NADPH + H+ (R04439, EC 1.1.1.86). Catalysed by ketol-acid reductoisomerase: TDEL0E01840 (TDEL_0E01840).
- (R)-2,3-Dihydroxy-3-methylbutanoate => 3-Methyl-2-oxobutanoic acid. (R)-2,3-Dihydroxy-3-methylbutanoate <=> 3-Methyl-2-oxobutanoic acid + H2O (R04441, EC 4.2.1.9). Catalysed by dihydroxy-acid dehydratase: TDEL0E04910 (TDEL_0E04910).
- Pantetheine => Pantetheine 4'-phosphate. ATP + Pantetheine <=> ADP + Pantetheine 4'-phosphate (R02971, EC 2.7.1.33). Catalysed by type II pantothenate kinase: TDEL0C06850.
- N-((R)-Pantothenoyl)-L-cysteine => (R)-4'-Phosphopantothenoyl-L-cysteine. ATP + N-((R)-Pantothenoyl)-L-cysteine <=> ADP + (R)-4'-Phosphopantothenoyl-L-cysteine (R04391, EC 2.7.1.33). Catalysed by type II pantothenate kinase: TDEL0C06850.

Modules complete in this genome
- Valine/isoleucine biosynthesis, pyruvate => valine / 2-oxobutanoate => isoleucine (M00019)
- Coenzyme A biosynthesis, pantothenate => CoA (M00120)
- Pantothenate biosynthesis, 2-oxoisovalerate/spermine => pantothenate (M00913)
